Clusters of the STRING functional association network
Organism: Oryza barthii
Each line gives the genes, then the name.

A0A0D3ELY0, A0A0D3FI15, A0A0D3GB54, A0A0D3GIP6, A0A0D3HLQ6 -> RNA-binding protein ZFP36-like, and AtC3H46-like, RNA recognition motif
A0A0D3EVC9, A0A0D3FA57, A0A0D3G4D1, A0A0D3GBU8, A0A0D3GFQ9, A0A0D3GJQ0, A0A0D3GNM8, A0A0D3GR16, A0A0D3HHJ4, A0A0D3HKR5, A0A0D3HSQ6 -> Mixed, incl. Histidine triad (HIT) protein, and Diphosphoinositol polyphosphate phosphohydrolase-like, NUDIX domain
A0A0D3EVC9, A0A0D3G4D1, A0A0D3GBU8, A0A0D3GFQ9, A0A0D3GR16, A0A0D3HSQ6 -> Histidine triad (HIT) protein, and Surfactant metabolism
A0A0D3EM52, A0A0D3ENA1, A0A0D3ESH7, A0A0D3EZY6, A0A0D3F0Y2, A0A0D3F4C4, A0A0D3F5P0, A0A0D3F8S0, A0A0D3FDU0, A0A0D3FE16, A0A0D3FF19, A0A0D3FHS4, A0A0D3FKD8, A0A0D3FMY1, A0A0D3FP21, A0A0D3FQM4, A0A0D3FS66, A0A0D3FUA5, A0A0D3FV94, A0A0D3G2B2, A0A0D3G3I7, A0A0D3GCJ2, A0A0D3GGN1, A0A0D3GJ17, A0A0D3GMR7, A0A0D3GXK1, A0A0D3GYJ0, A0A0D3H339, A0A0D3H4P1, A0A0D3H6E4, A0A0D3H6H4, A0A0D3H9A7, A0A0D3HAM5, A0A0D3HDR3, A0A0D3HE79, A0A0D3HF40, A0A0D3HVT0 -> Mixed, incl. YTH domain, and mRNA methylation
A0A0D3EM52, A0A0D3ENA1, A0A0D3ESH7, A0A0D3F0Y2, A0A0D3F5P0, A0A0D3F8S0, A0A0D3FDU0, A0A0D3FE16, A0A0D3FF19, A0A0D3FHS4, A0A0D3FKD8, A0A0D3FP21, A0A0D3FQM4, A0A0D3FS66, A0A0D3FUA5, A0A0D3FV94, A0A0D3G2B2, A0A0D3GCJ2, A0A0D3GGN1, A0A0D3GJ17, A0A0D3GMR7, A0A0D3GXK1, A0A0D3H339, A0A0D3H6E4, A0A0D3H6H4, A0A0D3HAM5, A0A0D3HDR3, A0A0D3HE79, A0A0D3HF40, A0A0D3HVT0 -> Mixed, incl. YTH domain, and mRNA methylation
A0A0D3ENA1, A0A0D3ESH7, A0A0D3F0Y2, A0A0D3F5P0, A0A0D3FE16, A0A0D3FP21, A0A0D3FS66, A0A0D3FUA5, A0A0D3FV94, A0A0D3G2B2, A0A0D3GJ17, A0A0D3GMR7, A0A0D3GXK1, A0A0D3H339, A0A0D3H6E4, A0A0D3H6H4, A0A0D3HVT0 -> YTH domain, and Histone demethylase JHDM2-like
A0A0D3ENA1, A0A0D3ESH7, A0A0D3FP21, A0A0D3FS66, A0A0D3FUA5, A0A0D3FV94, A0A0D3G2B2, A0A0D3GJ17, A0A0D3GMR7, A0A0D3H6E4, A0A0D3HVT0 -> YTH domain, and Cse1
A0A0D3FP21, A0A0D3FUA5, A0A0D3FV94, A0A0D3GJ17, A0A0D3HVT0 -> Mixed, incl. Cse1, and YTH domain
A0A0D3EJW1, A0A0D3FX19, A0A0D3GHT8, A0A0D3GSJ9, A0A0D3H222, A0A0D3HPI8 -> Mixed, incl. Specification of plant organ number, and Leucine-rich repeats, typical (most populated) subfamily
A0A0D3EM52, A0A0D3F8S0, A0A0D3FDU0, A0A0D3FF19, A0A0D3FHS4, A0A0D3FKD8, A0A0D3FQM4, A0A0D3GGN1, A0A0D3HAM5, A0A0D3HE79, A0A0D3HF40 -> mRNA methylation, and Oxidative RNA demethylation
A0A0D3EM52, A0A0D3F8S0, A0A0D3FKD8, A0A0D3GGN1, A0A0D3HF40 -> mRNA methylation
A0A0D3FSW1, A0A0D3G1T7, A0A0D3H5K4, A0A0D3HB16, A0A0D3HHB6 -> Mixed, incl. Smr domain, and Exonucleolytic catabolism of deadenylated mRNA
A0A0D3EJX3, A0A0D3FCB7, A0A0D3FLK3, A0A0D3FT71, A0A0D3GHT9, A0A0D3H5B8, A0A0D3HN58 -> Mixed, incl. Structural constituent of cell wall, and F-box protein, plant
A0A0D3F0W1, A0A0D3F0X3, A0A0D3FZV5, A0A0D3GBC8, A0A0D3GCK8, A0A0D3GHU2, A0A0D3GXY1, A0A0D3HEB7, A0A0D3HJI0, A0A0D3HPI6 -> Mixed, incl. Leucine-rich repeats, typical (most populated) subfamily, and Leucine rich repeat
A0A0D3FZV5, A0A0D3GHU2, A0A0D3GXY1, A0A0D3HJI0, A0A0D3HPI6 -> mRNA cis splicing, via spliceosome, and Leucine rich repeat
A0A0D3ER58, A0A0D3ERE9, A0A0D3ETF0, A0A0D3ETT3, A0A0D3EUN7, A0A0D3EYE2, A0A0D3F3C6, A0A0D3F5R1, A0A0D3F648, A0A0D3FBG3, A0A0D3FBP1, A0A0D3FBZ4, A0A0D3FC23, A0A0D3FDD0, A0A0D3FEW1, A0A0D3FFD2, A0A0D3FHA6, A0A0D3FHP7, A0A0D3FII8, A0A0D3FJC2, A0A0D3FJW4, A0A0D3FKE7, A0A0D3FL00, A0A0D3FN80, A0A0D3FPL9, A0A0D3FPN0, A0A0D3FQF5, A0A0D3FT44, A0A0D3FU25, A0A0D3FV49, A0A0D3FVC1, A0A0D3FW70, A0A0D3G6Z3, A0A0D3G7D9, A0A0D3G7X3, A0A0D3G9L0, A0A0D3G9Z2, A0A0D3GA53, A0A0D3GBC1, A0A0D3GCP4, A0A0D3GH63, A0A0D3GKT1, A0A0D3GLR6, A0A0D3GNQ8, A0A0D3GSA9, A0A0D3GSW9, A0A0D3GT98, A0A0D3GU79, A0A0D3GWL5, A0A0D3GYE6, A0A0D3HGX5, A0A0D3HH10, A0A0D3HIK5 -> Complex I biogenesis, and Cytochrome complex
A0A0D3ERE9, A0A0D3ETF0, A0A0D3ETT3, A0A0D3EUN7, A0A0D3EYE2, A0A0D3F3C6, A0A0D3F5R1, A0A0D3F648, A0A0D3FBP1, A0A0D3FC23, A0A0D3FDD0, A0A0D3FEW1, A0A0D3FFD2, A0A0D3FHA6, A0A0D3FHP7, A0A0D3FII8, A0A0D3FJW4, A0A0D3FKE7, A0A0D3FL00, A0A0D3FN80, A0A0D3FPN0, A0A0D3FQF5, A0A0D3FU25, A0A0D3FW70, A0A0D3G6Z3, A0A0D3G7D9, A0A0D3G9L0, A0A0D3GA53, A0A0D3GBC1, A0A0D3GH63, A0A0D3GKT1, A0A0D3GLR6, A0A0D3GNQ8, A0A0D3GSA9, A0A0D3GSW9, A0A0D3GT98, A0A0D3GU79, A0A0D3GWL5, A0A0D3HGX5, A0A0D3HH10 -> Complex I biogenesis, and Respiratory chain complex III
A0A0D3ETF0, A0A0D3EUN7, A0A0D3EYE2, A0A0D3F3C6, A0A0D3F5R1, A0A0D3F648, A0A0D3FBP1, A0A0D3FC23, A0A0D3FDD0, A0A0D3FEW1, A0A0D3FFD2, A0A0D3FHA6, A0A0D3FHP7, A0A0D3FII8, A0A0D3FJW4, A0A0D3FKE7, A0A0D3FL00, A0A0D3FN80, A0A0D3FPN0, A0A0D3FQF5, A0A0D3FU25, A0A0D3G6Z3, A0A0D3G7D9, A0A0D3G9L0, A0A0D3GA53, A0A0D3GBC1, A0A0D3GKT1, A0A0D3GLR6, A0A0D3GNQ8, A0A0D3GSW9, A0A0D3GT98, A0A0D3GU79, A0A0D3GWL5, A0A0D3HGX5, A0A0D3HH10 -> Complex I biogenesis, and Acyl binding
A0A0D3ETF0, A0A0D3EUN7, A0A0D3EYE2, A0A0D3F5R1, A0A0D3F648, A0A0D3FBP1, A0A0D3FC23, A0A0D3FDD0, A0A0D3FEW1, A0A0D3FFD2, A0A0D3FHA6, A0A0D3FHP7, A0A0D3FJW4, A0A0D3FKE7, A0A0D3FN80, A0A0D3FPN0, A0A0D3FQF5, A0A0D3FU25, A0A0D3G7D9, A0A0D3G9L0, A0A0D3GA53, A0A0D3GKT1, A0A0D3GLR6, A0A0D3GNQ8, A0A0D3GSW9, A0A0D3GT98, A0A0D3GU79, A0A0D3GWL5, A0A0D3HGX5, A0A0D3HH10 -> Complex I biogenesis, and Respiratory chain complex III
A0A0D3FC23, A0A0D3FDD0, A0A0D3FEW1, A0A0D3FHA6, A0A0D3FJW4, A0A0D3FKE7, A0A0D3FN80, A0A0D3FPN0, A0A0D3FU25, A0A0D3G9L0, A0A0D3GA53, A0A0D3GKT1, A0A0D3GLR6, A0A0D3GSW9, A0A0D3GU79, A0A0D3GWL5, A0A0D3HGX5, A0A0D3HH10 -> NADH dehydrogenase (ubiquinone) activity, and CHCH domain
A0A0D3FC23, A0A0D3FDD0, A0A0D3FEW1, A0A0D3FHA6, A0A0D3FN80, A0A0D3FU25, A0A0D3G9L0, A0A0D3GKT1, A0A0D3GSW9, A0A0D3GWL5, A0A0D3HGX5, A0A0D3HH10 -> NADH dehydrogenase (ubiquinone) activity, and CHCH domain
A0A0D3FN80, A0A0D3G9L0, A0A0D3GSW9, A0A0D3GWL5, A0A0D3HH10 -> NADH dehydrogenase (ubiquinone) activity
A0A0D3FDD0, A0A0D3FEW1, A0A0D3FHA6, A0A0D3FU25, A0A0D3GKT1, A0A0D3HGX5 -> NADH dehydrogenase (ubiquinone) activity, and CHCH domain
A0A0D3ETF0, A0A0D3EUN7, A0A0D3EYE2, A0A0D3F5R1, A0A0D3F648, A0A0D3FBP1, A0A0D3FFD2, A0A0D3FQF5, A0A0D3G7D9, A0A0D3GT98 -> Respiratory chain complex III, and Cyclin, C-terminal domain
A0A0D3EYE2, A0A0D3F648, A0A0D3FFD2, A0A0D3FQF5, A0A0D3G7D9 -> Respiratory chain complex III
A0A0D3ER58, A0A0D3FBG3, A0A0D3FBZ4, A0A0D3FJC2, A0A0D3FPL9, A0A0D3FT44, A0A0D3FV49, A0A0D3FVC1, A0A0D3G9Z2, A0A0D3GCP4, A0A0D3GYE6, A0A0D3HIK5 -> Cytochrome complex, and Photosystem II protein
A0A0D3ER58, A0A0D3FBG3, A0A0D3FJC2, A0A0D3FPL9, A0A0D3GCP4, A0A0D3HIK5 -> Respiratory chain complex IV
A0A0D3ET63, A0A0D3FV50, A0A0D3G5P9, A0A0D3GTP5, A0A0D3GX88, A0A0D3H8U0 -> Cytochrome complex, and Peptidase M16, zinc-binding site
A0A0D3F0V9, A0A0D3F134, A0A0D3GI56, A0A0D3H4X9, A0A0D3HAW3 -> Leucine rich repeat 4, and Leucine Rich Repeat
A0A0D3EMI2, A0A0D3ET15, A0A0D3ETN9, A0A0D3EU16, A0A0D3EUC1, A0A0D3EXM2, A0A0D3F5I3, A0A0D3FHB5, A0A0D3FMJ9, A0A0D3G2P8, A0A0D3G918, A0A0D3GAB9, A0A0D3GL06, A0A0D3GLG4, A0A0D3GMV5, A0A0D3GQT0, A0A0D3GR98, A0A0D3GU56, A0A0D3H366, A0A0D3H8W1, A0A0D3HA11, A0A0D3HA81, A0A0D3HGF4 -> NADH dehydrogenase complex, and Mitochondrion targeting sequence binding
A0A0D3EMI2, A0A0D3ET15, A0A0D3ETN9, A0A0D3EU16, A0A0D3EUC1, A0A0D3F5I3, A0A0D3FMJ9, A0A0D3G2P8, A0A0D3G918, A0A0D3GL06, A0A0D3GMV5, A0A0D3GQT0, A0A0D3GR98, A0A0D3H366, A0A0D3H8W1, A0A0D3HA11, A0A0D3HA81, A0A0D3HGF4 -> NADH dehydrogenase complex, and Gamma carbonic anhydrase-like
A0A0D3ET15, A0A0D3ETN9, A0A0D3EUC1, A0A0D3F5I3, A0A0D3FMJ9, A0A0D3G918, A0A0D3GL06, A0A0D3GMV5, A0A0D3GR98, A0A0D3H366, A0A0D3H8W1, A0A0D3HA11, A0A0D3HGF4 -> NADH dehydrogenase complex, and Gamma carbonic anhydrase-like
A0A0D3EUC1, A0A0D3F5I3, A0A0D3FMJ9, A0A0D3G918, A0A0D3GMV5, A0A0D3GR98, A0A0D3H8W1, A0A0D3HGF4 -> NADH dehydrogenase complex, and Gamma carbonic anhydrase-like
A0A0D3EM83, A0A0D3EQP2, A0A0D3ETK6, A0A0D3FKX6, A0A0D3HGU0, A0A0D3HSE7 -> Mixed, incl. MTH938-like superfamily, and Protein arginine methyltransferase NDUFAF7
A0A0D3EY27, A0A0D3GRB8, A0A0D3HC88, A0A0D3HM11, A0A0D3HNX1, A0A0D3HUK5 -> Mixed, incl. AAA domain, and His Kinase A (phosphoacceptor) domain
A0A0D3F2D5, A0A0D3F3L4, A0A0D3H5B5, A0A0D3HN31, A0A0D3HQV2 -> Disease resistance protein, RPW8-like, and Skotomorphogenesis
A0A0D3EUX7, A0A0D3FRD2, A0A0D3FXX6, A0A0D3GKI6, A0A0D3H2D8, A0A0D3HLT6 -> Mixed, incl. RPM1-interacting protein 4/NOI4, and ADP binding
A0A0D3EMA1, A0A0D3ENT6, A0A0D3ENV3, A0A0D3ERG1, A0A0D3ERI4, A0A0D3ETP4, A0A0D3EXI0, A0A0D3F3G3, A0A0D3F6W2, A0A0D3FBA9, A0A0D3FEM9, A0A0D3FT76, A0A0D3FT77, A0A0D3G0B2, A0A0D3G7K4, A0A0D3GA14, A0A0D3GDX1, A0A0D3GE62, A0A0D3GE63, A0A0D3GFQ2, A0A0D3GFS4, A0A0D3GGB9, A0A0D3GLH6, A0A0D3GMK6, A0A0D3GMK7, A0A0D3GML0, A0A0D3GML1, A0A0D3GML2, A0A0D3GRT4, A0A0D3GRU6, A0A0D3GSJ1, A0A0D3GU60, A0A0D3GU63, A0A0D3H1B6, A0A0D3H1B9, A0A0D3H2W0, A0A0D3H7N3, A0A0D3H7N4, A0A0D3H7S0, A0A0D3H7S1, A0A0D3H7S3, A0A0D3H9Q3, A0A0D3H9Q5, A0A0D3H9Q8, A0A0D3HD88, A0A0D3HGG4, A0A0D3HGG9, A0A0D3HHY5, A0A0D3HJE7, A0A0D3HJZ2, A0A0D3HJZ7, A0A0D3HPL9, A0A0D3HSY6, A0A0D3HVK1 -> Alpha/beta hydrolase fold-3, and Flavin monooxygenase-like
A0A0D3EMA1, A0A0D3ENT6, A0A0D3ENV3, A0A0D3ERG1, A0A0D3ERI4, A0A0D3ETP4, A0A0D3EXI0, A0A0D3F3G3, A0A0D3F6W2, A0A0D3FBA9, A0A0D3FEM9, A0A0D3FT76, A0A0D3FT77, A0A0D3G0B2, A0A0D3G7K4, A0A0D3GA14, A0A0D3GDX1, A0A0D3GE62, A0A0D3GE63, A0A0D3GFQ2, A0A0D3GFS4, A0A0D3GLH6, A0A0D3GMK6, A0A0D3GML0, A0A0D3GML1, A0A0D3GML2, A0A0D3GRU6, A0A0D3GSJ1, A0A0D3GU60, A0A0D3GU63, A0A0D3H1B6, A0A0D3H1B9, A0A0D3H2W0, A0A0D3H7N3, A0A0D3H7S1, A0A0D3H7S3, A0A0D3H9Q3, A0A0D3H9Q5, A0A0D3H9Q8, A0A0D3HD88, A0A0D3HGG4, A0A0D3HGG9, A0A0D3HHY5, A0A0D3HJE7, A0A0D3HJZ2, A0A0D3HJZ7, A0A0D3HPL9, A0A0D3HSY6, A0A0D3HVK1 -> Alpha/beta hydrolase fold-3, and Flavin monooxygenase-like
A0A0D3EMA1, A0A0D3ENT6, A0A0D3ERG1, A0A0D3ERI4, A0A0D3ETP4, A0A0D3EXI0, A0A0D3F3G3, A0A0D3F6W2, A0A0D3FT76, A0A0D3FT77, A0A0D3G0B2, A0A0D3G7K4, A0A0D3GA14, A0A0D3GDX1, A0A0D3GE63, A0A0D3GFQ2, A0A0D3GLH6, A0A0D3GMK6, A0A0D3GML0, A0A0D3GML1, A0A0D3GML2, A0A0D3GRU6, A0A0D3GSJ1, A0A0D3GU60, A0A0D3GU63, A0A0D3H1B6, A0A0D3H7N3, A0A0D3H7S1, A0A0D3H7S3, A0A0D3H9Q3, A0A0D3H9Q5, A0A0D3H9Q8, A0A0D3HD88, A0A0D3HGG4, A0A0D3HGG9, A0A0D3HHY5, A0A0D3HJE7, A0A0D3HJZ2, A0A0D3HJZ7, A0A0D3HSY6 -> Flavin monooxygenase-like, and Alpha/beta hydrolase fold-3
